# Cysteine and methionine metabolism - Amaranthus tricolor (tampala)
KEGG pathway atri00270
Organism: Amaranthus tricolor (tampala) (Eukaryotes > Plants > Eudicots > Amaranth family)
Derived from the reference map by orthology, which does not show that the pathway is active here.
Class: Metabolism > Amino acid metabolism

Cysteine and methionine are sulfur-containing amino acids. Cysteine is synthesized from serine through different pathways in different organism groups. In bacteria and plants, cysteine is converted from serine (via acetylserine) by transfer of hydrogen sulfide. In animals, methionine-derived homocysteine is used as sulfur source and its condensation product with serine (cystathionine) is converted to cysteine. Cysteine is metabolized to pyruvate in multiple routes. Methionine is an essential amino acid, which animals cannot synthesize. In bacteria and plants, methionine is synthesized from aspartate. S-Adenosylmethionine (SAM), synthesized from methionine and ATP, is a methyl group donor in many important transfer reactions including DNA methylation for regulation of gene expression. SAM may also be used to regenerate methionine in the methionine salvage pathway.

## Methionine salvage pathway (module M00034, complete in this genome)
Step 1: L-Methionine => S-Adenosyl-L-methionine. Orthophosphate + Diphosphate + S-Adenosyl-L-methionine <=> ATP + L-Methionine + H2O (R00177, EC 2.5.1.6). Catalysed by S-adenosylmethionine synthetase: 130798695, 130800311, 130817830.
Step 2: S-Adenosyl-L-methionine => S-Adenosylmethioninamine. S-Adenosyl-L-methionine + H+ <=> S-Adenosylmethioninamine + CO2 (R00178, EC 4.1.1.50). Catalysed by S-adenosylmethionine decarboxylase: 130823918, 130824236, 130802333, 130821053.
Step 3: S-Adenosylmethioninamine => 5'-Methylthioadenosine. S-Adenosylmethioninamine + Putrescine <=> 5'-Methylthioadenosine + Spermidine (R01920, EC 2.5.1.16). Catalysed by spermidine synthase: 130805104, 130820412, 130807560.
Step 4: 5'-Methylthioadenosine => 5-Methylthio-D-ribose. 5'-Methylthioadenosine + H2O <=> Adenine + 5-Methylthio-D-ribose (R01401, EC 3.2.2.16). Catalysed by 5'-methylthioadenosine nucleosidase: 130803397.
Step 5: 5-Methylthio-D-ribose => S-Methyl-5-thio-D-ribose 1-phosphate. ATP + 5-Methylthio-D-ribose <=> ADP + S-Methyl-5-thio-D-ribose 1-phosphate (R04143, EC 2.7.1.100). Catalysed by 5-methylthioribose kinase: 130824846.
Step 6: S-Methyl-5-thio-D-ribose 1-phosphate <=> S-Methyl-5-thio-D-ribulose 1-phosphate (R04420, EC 5.3.1.23). Catalysed by methylthioribose-1-phosphate isomerase: 130824021.
Step 7: S-Methyl-5-thio-D-ribulose 1-phosphate => 2,3-Diketo-5-methylthiopentyl-1-phosphate. S-Methyl-5-thio-D-ribulose 1-phosphate <=> 2,3-Diketo-5-methylthiopentyl-1-phosphate + H2O (R07392, EC 4.2.1.109). Catalysed by methylthioribulose 1-phosphate dehydratase / enolase-phosphatase E1: 130817593.
Step 8: 2,3-Diketo-5-methylthiopentyl-1-phosphate => 2-Hydroxy-3-keto-5-methylthiopentenyl-1-phosphate. Reaction R07393. No gene is listed for this step.
Step 9: 2-Hydroxy-3-keto-5-methylthiopentenyl-1-phosphate => 1,2-Dihydroxy-5-(methylthio)pent-1-en-3-one. Reaction R07394. No gene is listed for this step.
  Alternative to steps 8-9: 2,3-Diketo-5-methylthiopentyl-1-phosphate => 1,2-Dihydroxy-5-(methylthio)pent-1-en-3-one. 2,3-Diketo-5-methylthiopentyl-1-phosphate + H2O <=> 1,2-Dihydroxy-5-(methylthio)pent-1-en-3-one + Orthophosphate (R07395, EC 3.1.3.77). Catalysed by methylthioribulose 1-phosphate dehydratase / enolase-phosphatase E1: 130817593.
Step 10: 1,2-Dihydroxy-5-(methylthio)pent-1-en-3-one => 4-Methylthio-2-oxobutanoic acid. 1,2-Dihydroxy-5-(methylthio)pent-1-en-3-one + Oxygen <=> 4-Methylthio-2-oxobutanoic acid + Formate (R07364, EC 1.13.11.54). Catalysed by 1,2-dihydroxy-3-keto-5-methylthiopentene dioxygenase: 130825229, 130825757.
Step 11: 4-Methylthio-2-oxobutanoic acid => L-Methionine. 4-Methylthio-2-oxobutanoic acid + L-Glutamate <=> L-Methionine + 2-Oxoglutarate (R07396, EC 2.6.1.5). Catalysed by tyrosine aminotransferase: 130821414, 130809475, 130801494.

## Methionine biosynthesis, aspartate => homoserine => methionine (module M00017, complete in this genome)
Step 1: L-Aspartate => 4-Phospho-L-aspartate. ATP + L-Aspartate <=> ADP + 4-Phospho-L-aspartate (R00480, EC 2.7.2.4). Catalysed by aspartate kinase: 130820709; bifunctional aspartokinase / homoserine dehydrogenase 1: 130805270.
Step 2: 4-Phospho-L-aspartate => L-Aspartate 4-semialdehyde. L-Aspartate 4-semialdehyde + Orthophosphate + NADP+ <=> 4-Phospho-L-aspartate + NADPH + H+ (R02291, EC 1.2.1.11). Catalysed by aspartate-semialdehyde dehydrogenase: 130810079.
Step 3: L-Aspartate 4-semialdehyde <=> L-Homoserine. L-Homoserine + NAD+ <=> L-Aspartate 4-semialdehyde + NADH + H+ (R01773, EC 1.1.1.3). Catalysed by bifunctional aspartokinase / homoserine dehydrogenase 1: 130805270. Alternatively: L-Homoserine + NADP+ <=> L-Aspartate 4-semialdehyde + NADPH + H+ (R01775, EC 1.1.1.3). Catalysed by bifunctional aspartokinase / homoserine dehydrogenase 1: 130805270.
Step 4: L-Homoserine <=> O-Succinyl-L-homoserine. Reaction R01777. No gene is listed for this step.
Step 5: O-Succinyl-L-homoserine => L-Cystathionine. O-Succinyl-L-homoserine + L-Cysteine <=> L-Cystathionine + Succinate (R03260, EC 2.5.1.48). Catalysed by cystathionine gamma-synthase: 130801870.
Step 6: From the product of step 3: L-Homoserine => O-Phospho-L-homoserine. ATP + L-Homoserine <=> ADP + O-Phospho-L-homoserine (R01771, EC 2.7.1.39). Catalysed by homoserine kinase: 130805204.
Step 7: O-Phospho-L-homoserine => L-Cystathionine. O-Phospho-L-homoserine + L-Cysteine <=> L-Cystathionine + Orthophosphate (R13363, EC 2.5.1.160). Catalysed by plant cystathionine gamma-synthase: 130801870.
Step 8: L-Cystathionine => L-Homocysteine. L-Cystathionine + H2O <=> L-Homocysteine + Ammonia + Pyruvate (R01286, EC 4.4.1.13). Catalysed by cysteine-S-conjugate beta-lyase: 130815546.
Step 9: L-Homocysteine => L-Methionine. 5-Methyltetrahydropteroyltri-L-glutamate + L-Homocysteine <=> Tetrahydropteroyltri-L-glutamate + L-Methionine (R04405, EC 2.1.1.14). Catalysed by 5-methyltetrahydropteroyltriglutamate--homocysteine methyltransferase: 130827728, 130813422, 130804489, 130804490.

## Ethylene biosynthesis, methionine => ethylene (module M00368, complete in this genome)
Step 1: L-Methionine => S-Adenosyl-L-methionine. Reaction R00177 (130798695, 130800311, 130817830), as in step 1 of module M00034.
Step 2: S-Adenosyl-L-methionine => 1-Aminocyclopropane-1-carboxylate. S-Adenosyl-L-methionine <=> 1-Aminocyclopropane-1-carboxylate + 5'-Methylthioadenosine (R00179, EC 4.4.1.14). Catalysed by 1-aminocyclopropane-1-carboxylate synthase: 130820813, 130808166, 130815280; 1-aminocyclopropane-1-carboxylate synthase 1/2/6: 130799905, 130800125, 130801488, 130801543.
Step 3: 1-Aminocyclopropane-1-carboxylate => Ethylene. 1-Aminocyclopropane-1-carboxylate + Ascorbate + Oxygen <=> Ethylene + Cyanide ion + Dehydroascorbate + CO2 + 2 H2O (R07214, EC 1.14.17.4). Catalysed by aminocyclopropanecarboxylate oxidase: 130806105, 130810526, 130802867, 130815313.

## Cysteine biosynthesis, serine => cysteine (module M00021, complete in this genome)
Step 1: L-Serine <=> O-Acetyl-L-serine. L-Serine + Acetyl-CoA <=> O-Acetyl-L-serine + CoA (R00586, EC 2.3.1.30). Catalysed by serine O-acetyltransferase: 130818139, 130818141, 130807971, 130817342.
Step 2: O-Acetyl-L-serine + Hydrogen sulfide => L-Cysteine. O-Acetyl-L-serine + Hydrogen sulfide <=> L-Cysteine + Acetate (R00897, EC 2.5.1.47). Catalysed by cysteine synthase: 130818083, 130797253, 130797254, 130797256, 130797257, 130825772, 130817768, 130817802; L-3-cyanoalanine synthase/ cysteine synthase: 130811333.

## Methionine degradation (module M00035, partly present)
Step 1: L-Methionine => S-Adenosyl-L-methionine. Reaction R00177 (130798695, 130800311, 130817830), as in step 1 of module M00034.
Step 2: S-Adenosyl-L-methionine => S-Adenosyl-L-homocysteine. S-Adenosyl-L-methionine + DNA cytosine <=> S-Adenosyl-L-homocysteine + 5-Methylcytosine in DNA (R04858, EC 2.1.1.37). Catalysed by DNA (cytosine-5)-methyltransferase 1: 130819723, 130823969, 130826062, 130812111, 130828885, 130801794; DNA (cytosine-5)-methyltransferase 3: 130796706.
Step 3: S-Adenosyl-L-homocysteine => L-Homocysteine. S-Adenosyl-L-homocysteine + H2O <=> Adenosine + L-Homocysteine (R00192, EC 3.13.2.1). Catalysed by adenosylhomocysteinase: 130826001, 130814611.
Step 4: L-Serine + L-Homocysteine => L-Cystathionine. Reaction R01290. No gene is listed for this step.

## Further reactions
  L-Methionine => Methanethiol. L-Methionine + H2O <=> Methanethiol + Ammonia + 2-Oxobutanoate (R00654, EC 4.4.1.11). Catalysed by methionine-gamma-lyase: 130799931, 130800815.
  L-Methionine => 4-Methylthio-2-oxobutanoic acid. L-Methionine + Indolepyruvate <=> 4-Methylthio-2-oxobutanoic acid + L-Tryptophan (R12055, EC 2.6.1.-). Catalysed by aromatic aminotransferase: 130821590.
  S-Adenosyl-L-methionine => Nicotianamine + 5'-Methylthioadenosine. 3 S-Adenosyl-L-methionine <=> 3 5'-Methylthioadenosine + Nicotianamine (R00075, EC 2.5.1.43). Catalysed by nicotianamine synthase: 130796950, 130817861.
  1,2-Dihydroxy-5-(methylthio)pent-1-en-3-one => 3-(Methylthio)propanoate. 1,2-Dihydroxy-5-(methylthio)pent-1-en-3-one + Oxygen <=> 3-(Methylthio)propanoate + Formate + CO (R07363, EC 1.13.11.53). Catalysed by 1,2-dihydroxy-3-keto-5-methylthiopentene dioxygenase: 130825229, 130825757.
  L-Homocysteine => L-Methionine. S-Methyl-L-methionine + L-Homocysteine <=> 2 L-Methionine (R11063, EC 2.1.1.10). Catalysed by homocysteine S-methyltransferase: 130807478, 130798523.
  O-Acetyl-L-homoserine => L-Homocysteine. O-Acetyl-L-homoserine + Thiosulfate + Thioredoxin + H+ <=> L-Homocysteine + Sulfite + Thioredoxin disulfide + Acetate (R02026). Catalysed by cystathionine gamma-synthase: 130801870.
  O-Acetyl-L-homoserine => L-Cystathionine. O-Acetyl-L-homoserine + L-Cysteine <=> L-Cystathionine + Acetate (R03217, EC 2.5.1.48). Catalysed by cystathionine gamma-synthase: 130801870.
  O-Succinyl-L-homoserine => 2-Oxobutanoate. O-Succinyl-L-homoserine + H2O <=> 2-Oxobutanoate + Succinate + Ammonia (R00999, EC 2.5.1.48). Catalysed by cystathionine gamma-synthase: 130801870.
  2-Oxobutanoate <=> (S)-2-Aminobutanoate. (S)-2-Aminobutanoate + 2-Oxoglutarate <=> 2-Oxobutanoate + L-Glutamate (R10991, EC 2.6.1.42). Catalysed by branched-chain amino acid aminotransferase: 130807370, 130798111, 130810563, 130814812.
  (S)-2-Aminobutanoate => gamma-L-Glutamyl-L-2-aminobutyrate. ATP + L-Glutamate + (S)-2-Aminobutanoate <=> ADP + Orthophosphate + gamma-L-Glutamyl-L-2-aminobutyrate (R10993, EC 6.3.2.2). Catalysed by glutamate---cysteine ligase: 130804855.
  gamma-L-Glutamyl-L-2-aminobutyrate => Ophthalmate. ATP + gamma-L-Glutamyl-L-2-aminobutyrate + Glycine <=> ADP + Orthophosphate + Ophthalmate (R10994, EC 6.3.2.3). Catalysed by glutathione synthase: 130828883.
  2-Oxobutanoate <=> (S)-2-Aminobutanoate. L-Alanine + 2-Oxobutanoate <=> Pyruvate + (S)-2-Aminobutanoate (R10992, EC 2.6.1.44). Catalysed by alanine-glyoxylate transaminase / (R)-3-amino-2-methylpropionate-pyruvate transaminase: 130820621, 130827818, 130814179.
  O-Succinyl-L-homoserine => L-Homocysteine. O-Succinyl-L-homoserine + Hydrogen sulfide <=> L-Homocysteine + Succinate (R01288, EC 2.5.1.48). Catalysed by cystathionine gamma-synthase: 130801870.
  L-Cysteine <=> Pyruvate. L-Cysteine + H2O <=> Hydrogen sulfide + Pyruvate + Ammonia (R00782, EC 4.4.1.13, 4.4.1.28). Catalysed by cysteine-S-conjugate beta-lyase: 130815546; L-cysteine desulfhydrase: 130828433.
  3-Sulfino-L-alanine => 3-Sulfinylpyruvate. 3-Sulfino-L-alanine + 2-Oxoglutarate <=> 3-Sulfinylpyruvate + L-Glutamate (R02619, EC 2.6.1.1). Catalysed by aspartate aminotransferase, chloroplastic: 130804649; aspartate aminotransferase, cytoplasmic: 130802846, 130814968; aspartate aminotransferase, mitochondrial: 130806227.
  Mercaptopyruvate => 3-Mercaptolactate. 3-Mercaptolactate + NAD+ <=> Mercaptopyruvate + NADH + H+ (R03104, EC 1.1.1.27). Catalysed by L-lactate dehydrogenase: 130799838, 130804039.
  Mercaptopyruvate => Pyruvate. Mercaptopyruvate + Thioredoxin <=> Hydrogen sulfide + Pyruvate + Thioredoxin disulfide (R03105, EC 2.8.1.2). Catalysed by thiosulfate/3-mercaptopyruvate sulfurtransferase: 130804122.
  L-Cysteine <=> Mercaptopyruvate. L-Cysteine + 2-Oxoglutarate <=> Mercaptopyruvate + Glutamate (R00896, EC 2.6.1.1). Catalysed by aspartate aminotransferase, chloroplastic: 130804649; aspartate aminotransferase, cytoplasmic: 130802846, 130814968; aspartate aminotransferase, mitochondrial: 130806227.
  L-Cysteate <=> 3-Sulfopyruvate. L-Cysteate + 2-Oxoglutarate <=> 3-Sulfopyruvate + L-Glutamate (R02433, EC 2.6.1.1). Catalysed by aspartate aminotransferase, chloroplastic: 130804649; aspartate aminotransferase, cytoplasmic: 130802846, 130814968; aspartate aminotransferase, mitochondrial: 130806227.
  D-Cysteine => Pyruvate. D-Cysteine + H2O <=> Hydrogen sulfide + Ammonia + Pyruvate (R01874, EC 4.4.1.15). Catalysed by D-cysteine desulfhydrase: 130821243, 130814469.
  L-Cystine => Thiocysteine. L-Cystine + H2O <=> Pyruvate + Ammonia + Thiocysteine (R02408, EC 4.4.1.13). Catalysed by cysteine-S-conjugate beta-lyase: 130815546.
  O-Phospho-L-serine <=> 3-Phosphonooxypyruvate. O-Phospho-L-serine + 2-Oxoglutarate <=> 3-Phosphonooxypyruvate + L-Glutamate (R04173, EC 2.6.1.52). Catalysed by phosphoserine aminotransferase: 130824321.
  3-Phosphonooxypyruvate <=> 3-Phospho-D-glycerate. 3-Phospho-D-glycerate + NAD+ <=> 3-Phosphonooxypyruvate + NADH + H+ (R01513, EC 1.1.1.95). Catalysed by D-3-phosphoglycerate dehydrogenase / 2-oxoglutarate reductase: 130824374, 130824949, 130824964, 130827235.
  O-Phospho-L-serine => L-Cysteine. O-Phospho-L-serine + Hydrogen sulfide <=> L-Cysteine + Orthophosphate (R07274, EC 2.5.1.47). Catalysed by cysteine synthase: 130818083, 130797253, 130797254, 130797256, 130797257, 130825772, 130817768, 130817802.
  O-Acetyl-L-serine => S-Sulfo-L-cysteine. O-Acetyl-L-serine + Thiosulfate <=> S-Sulfo-L-cysteine + Acetate (R03132, EC 2.5.1.144). Catalysed by S-sulfo-L-cysteine synthase (O-acetyl-L-serine-dependent): 130818732.
  (2R)-3-Sulfolactate <=> 3-Sulfopyruvate. (2R)-3-Sulfolactate + NAD+ <=> 3-Sulfopyruvate + NADH + H+ (R07136, EC 1.1.1.37). Catalysed by malate dehydrogenase: 130809460, 130810481; malate dehydrogenase: 130821375, 130807353, 130808194, 130799129, 130814494, 130817461.

## Compounds on the reference map, across all species
S-Adenosyl-L-methionine; S-Adenosyl-L-homocysteine; Pyruvate; L-Alanine; L-Aspartate; Glutathione; Sulfate; L-Serine; L-Methionine; Sulfite; L-Cysteine; 2-Oxobutanoate; L-Homocysteine; 5'-Methylthioadenosine; 3-Phospho-D-glycerate; L-Homoserine; Hydrogen sulfide; Methanethiol; L-Aspartate 4-semialdehyde; L-Cystine; L-Cysteate; 3-Sulfino-L-alanine; D-Cysteine; Mercaptopyruvate; O-Acetyl-L-serine; O-Phospho-L-serine; O-Acetyl-L-homoserine; O-Succinyl-L-homoserine; S-Adenosylmethioninamine; 4-Methylthio-2-oxobutanoic acid; 1-Aminocyclopropane-1-carboxylate; L-Homocystine; Thiocysteine; Dehydroalanine; L-Cystathionine; (S)-2-Aminobutanoate; L-Methionine S-oxide; 4-Phospho-L-aspartate; 5-Methylthio-D-ribose; N-Formylmethionine; 3-Phosphonooxypyruvate; S-Inosyl-L-homocysteine; S-Ribosyl-L-homocysteine; S-Methyl-5-thio-D-ribose 1-phosphate; S-Methyl-5-thio-D-ribulose 1-phosphate; Nicotianamine; Aminoacyl-L-methionine; S-Glutathionyl-L-cysteine; 3-Sulfinylpyruvate; 3-Sulfopyruvate; 3-Mercaptolactate; S-Sulfo-L-cysteine; Ethylene; 3-(Methylthio)propanoate; Sulfur dioxide; 1-Deoxy-D-xylulose 5-phosphate; HSO3-; (S)-3-Sulfolactate; (2R)-3-Sulfolactate; 1,2-Dihydroxy-5-(methylthio)pent-1-en-3-one; 2,3-Diketo-5-methylthiopentyl-1-phosphate; 2-Hydroxy-3-keto-5-methylthiopentenyl-1-phosphate; N-Acyl-L-homoserine lactone; 5'-S-Methyl-5'-thioinosine; gamma-L-Glutamyl-L-2-aminobutyrate; Ophthalmate; S-Methyl-1-thio-D-xylulose 5-phosphate

## Modules complete in this genome
  Cysteine biosynthesis, serine => cysteine (M00021)
  Ethylene biosynthesis, methionine => ethylene (M00368)
  Methionine salvage pathway (M00034)
  Methionine biosynthesis, aspartate => homoserine => methionine (M00017)

## Related pathways
  Glycolysis / Gluconeogenesis; Alanine, aspartate and glutamate metabolism; Glycine, serine and threonine metabolism; Valine, leucine and isoleucine biosynthesis; Taurine and hypotaurine metabolism; Glutathione metabolism; Pyruvate metabolism; Propanoate metabolism; Pantothenate and CoA biosynthesis; Terpenoid backbone biosynthesis; Sulfur metabolism
